Carbon fixation in photosynthetic organisms - Oceanisphaera profunda
KEGG pathway opf00710
Organism: Oceanisphaera profunda (Prokaryotes > Bacteria > other Gammaproteobacteria > Oceanisphaera)
Genes are placed on KEGG's reference pathway by orthology. The organism may not use every step.
Class: Metabolism > Energy metabolism

CAM (Crassulacean acid metabolism), dark (module M00168, complete in this genome)
(1) Phosphoenolpyruvate + CO2 => Oxaloacetate. Orthophosphate + Oxaloacetate <=> H2O + Phosphoenolpyruvate + CO2 (R00345, EC 4.1.1.31). Catalysed by phosphoenolpyruvate carboxylase: CBP31_08770.
(2) Oxaloacetate => (S)-Malate. (S)-Malate + NAD+ <=> Oxaloacetate + NADH + H+ (R00342, EC 1.1.1.37). Catalysed by malate dehydrogenase: CBP31_04680.

Reductive pentose phosphate cycle (Calvin cycle) (module M00165, partly present)
(1) CO2 + D-Ribulose 1,5-bisphosphate => 3-Phospho-D-glycerate. Reaction R00024. No gene is listed for this step.
(2) 3-Phospho-D-glycerate => 3-Phospho-D-glyceroyl phosphate. ATP + 3-Phospho-D-glycerate <=> ADP + 3-Phospho-D-glyceroyl phosphate (R01512, EC 2.7.2.3). Catalysed by phosphoglycerate kinase: CBP31_02715.
(3) 3-Phospho-D-glyceroyl phosphate => D-Glyceraldehyde 3-phosphate. D-Glyceraldehyde 3-phosphate + Orthophosphate + NAD+ <=> 3-Phospho-D-glyceroyl phosphate + NADH + H+ (R01061, EC 1.2.1.12). Catalysed by glyceraldehyde 3-phosphate dehydrogenase (phosphorylating): CBP31_13630, CBP31_13640.
(4) D-Glyceraldehyde 3-phosphate <=> Glycerone phosphate (R01015, EC 5.3.1.1). Catalysed by triosephosphate isomerase (TIM): CBP31_01060.
(5) D-Glyceraldehyde 3-phosphate + Glycerone phosphate => D-Fructose 1,6-bisphosphate. D-Fructose 1,6-bisphosphate <=> Glycerone phosphate + D-Glyceraldehyde 3-phosphate (R01068, EC 4.1.2.13). Catalysed by fructose-bisphosphate aldolase, class II: CBP31_02710.
(6) D-Fructose 1,6-bisphosphate => D-Fructose 6-phosphate. D-Fructose 1,6-bisphosphate + H2O <=> D-Fructose 6-phosphate + Orthophosphate (R00762, EC 3.1.3.11). Catalysed by fructose-1,6-bisphosphatase II: CBP31_06695; fructose-1,6-bisphosphatase I: CBP31_02030.
(7) D-Fructose 6-phosphate + D-Glyceraldehyde 3-phosphate <=> D-Erythrose 4-phosphate + D-Xylulose 5-phosphate (R01067, EC 2.2.1.1). Catalysed by transketolase: CBP31_13800.
(8) D-Erythrose 4-phosphate + Glycerone phosphate => Sedoheptulose 1,7-bisphosphate. Sedoheptulose 1,7-bisphosphate <=> Glycerone phosphate + D-Erythrose 4-phosphate (R01829, EC 4.1.2.13). Catalysed by fructose-bisphosphate aldolase, class II: CBP31_02710.
(9) From the product of step 7: D-Erythrose 4-phosphate + D-Fructose 6-phosphate => Sedoheptulose 7-phosphate + D-Glyceraldehyde 3-phosphate. Sedoheptulose 7-phosphate + D-Glyceraldehyde 3-phosphate <=> D-Erythrose 4-phosphate + D-Fructose 6-phosphate (R08575, EC 2.2.1.2). Catalysed by transaldolase: CBP31_12380.
(10) From the product of step 8: Sedoheptulose 1,7-bisphosphate => Sedoheptulose 7-phosphate. Reaction R01845. No gene is listed for this step.
(11) Sedoheptulose 7-phosphate + D-Glyceraldehyde 3-phosphate <=> D-Ribose 5-phosphate + D-Xylulose 5-phosphate (R01641, EC 2.2.1.1). Catalysed by transketolase: CBP31_13800.
(12) D-Ribose 5-phosphate => D-Ribulose 5-phosphate. Reaction R01056. No gene is listed for this step.
(13) From the product of step 11: D-Xylulose 5-phosphate => D-Ribulose 5-phosphate. D-Ribulose 5-phosphate <=> D-Xylulose 5-phosphate (R01529, EC 5.1.3.1). Catalysed by ribulose-phosphate 3-epimerase: CBP31_04365.
(14) D-Ribulose 5-phosphate => D-Ribulose 1,5-bisphosphate. ATP + D-Ribulose 5-phosphate <=> ADP + D-Ribulose 1,5-bisphosphate (R01523, EC 2.7.1.19). Catalysed by phosphoribulokinase: CBP31_10795.

Further reactions
  Oxaloacetate => Phosphoenolpyruvate. ATP + Oxaloacetate <=> ADP + Phosphoenolpyruvate + CO2 (R00341, EC 4.1.1.49). Catalysed by phosphoenolpyruvate carboxykinase (ATP): CBP31_08640.
  (S)-Malate <=> Pyruvate + CO2. (S)-Malate + NADP+ <=> Pyruvate + CO2 + NADPH + H+ (R00216, EC 1.1.1.40). Catalysed by malate dehydrogenase (oxaloacetate-decarboxylating)(NADP+): CBP31_06450.

Modules complete in this genome
  CAM (Crassulacean acid metabolism), dark (M00168)
